# Zpz_sc07122.1.g00010.1.am.mk targets (part 3 of 14)

Organism: Zoysia pacifica
Source: PlantRegMap

Genes with the motif in their promoter, continued:
Zpz_sc00136.1.g00120.1.es.mkhc, Zpz_sc00136.1.g00150.1.am.mk, Zpz_sc00137.1.g00020.1.sm.mk, Zpz_sc00137.1.g00050.1.sm.mk, Zpz_sc00137.1.g00100.1.am.mk, Zpz_sc00137.1.g00210.1.sm.mkhc, Zpz_sc00137.1.g00310.1.sm.mk, Zpz_sc00137.1.g00340.1.sm.mk, Zpz_sc00137.1.g00350.1.am.mk, Zpz_sc00137.1.g00370.1.am.mk, Zpz_sc00137.1.g00380.1.sm.mk, Zpz_sc00137.1.g00410.1.am.mk, Zpz_sc00138.1.g00010.1.am.mk, Zpz_sc00138.1.g00100.1.sm.mkhc, Zpz_sc00138.1.g00150.1.sm.mkhc, Zpz_sc00139.1.g00010.1.sm.mk, Zpz_sc00139.1.g00180.1.am.mk, Zpz_sc00139.1.g00260.1.sm.mk, Zpz_sc00140.1.g00090.1.am.mk, Zpz_sc00140.1.g00100.1.sm.mkhc, Zpz_sc00140.1.g00130.1.sm.mkhc, Zpz_sc00140.1.g00140.1.sm.mkhc, Zpz_sc00140.1.g00190.1.sm.mk, Zpz_sc00140.1.g00220.1.sm.mkhc, Zpz_sc00140.1.g00240.1.sm.mk,
Zpz_sc00140.1.g00370.1.sm.mk, Zpz_sc00140.1.g00380.1.am.mkhc, Zpz_sc00140.1.g00440.1.sm.mkhc, Zpz_sc00140.1.g00490.1.am.mkhc, Zpz_sc00140.1.g00500.1.am.mk, Zpz_sc00140.1.g00630.1.am.mkhc, Zpz_sc00140.1.g00670.1.sm.mk, Zpz_sc00141.1.g00050.1.am.mk, Zpz_sc00141.1.g00080.1.sm.mkhc, Zpz_sc00141.1.g00100.1.sm.mkhc, Zpz_sc00141.1.g00110.1.sm.mk, Zpz_sc00141.1.g00120.1.am.mk, Zpz_sc00141.1.g00340.1.sm.mk, Zpz_sc00141.1.g00430.1.am.mk, Zpz_sc00141.1.g00440.1.am.mk, Zpz_sc00141.1.g00450.1.am.mk, Zpz_sc00141.1.g00490.1.am.mk, Zpz_sc00142.1.g00030.1.am.mk, Zpz_sc00142.1.g00050.1.am.mkhc, Zpz_sc00142.1.g00170.1.am.mk, Zpz_sc00142.1.g00180.1.am.mk, Zpz_sc00142.1.g00190.1.am.mk, Zpz_sc00142.1.g00280.1.sm.mkhc, Zpz_sc00142.1.g00350.1.am.mk, Zpz_sc00142.1.g00420.1.sm.mk,
Zpz_sc00142.1.g00490.1.am.mkhc, Zpz_sc00142.1.g00550.1.sm.mkhc, Zpz_sc00142.1.g00630.1.sm.mkhc, Zpz_sc00142.1.g00640.1.sm.mk, Zpz_sc00142.1.g00720.1.am.mk, Zpz_sc00143.1.g00080.1.am.mkhc, Zpz_sc00143.1.g00170.1.am.mkhc, Zpz_sc00143.1.g00220.1.sm.mk, Zpz_sc00143.1.g00230.1.sm.mk, Zpz_sc00143.1.g00250.1.sm.mkhc, Zpz_sc00143.1.g00420.1.am.mk, Zpz_sc00143.1.g00510.1.sm.mk, Zpz_sc00143.1.g00540.1.sm.mkhc, Zpz_sc00143.1.g00550.1.sm.mk, Zpz_sc00143.1.g00560.1.sm.mk, Zpz_sc00143.1.g00570.1.sm.mkhc, Zpz_sc00144.1.g00080.1.am.mk, Zpz_sc00144.1.g00160.1.sm.mkhc, Zpz_sc00144.1.g00230.1.am.mk, Zpz_sc00145.1.g00050.1.am.mk, Zpz_sc00145.1.g00090.1.sm.mk, Zpz_sc00145.1.g00200.1.sm.mkhc, Zpz_sc00145.1.g00330.1.sm.mk, Zpz_sc00145.1.g00370.1.sm.mkhc, Zpz_sc00145.1.g00390.1.am.mk,
Zpz_sc00145.1.g00400.1.am.mk, Zpz_sc00145.1.g00410.1.am.mk, Zpz_sc00145.1.g00520.1.am.mk, Zpz_sc00145.1.g00560.1.sm.mkhc, Zpz_sc00146.1.g00050.1.am.mk, Zpz_sc00146.1.g00100.1.am.mk, Zpz_sc00146.1.g00390.1.am.mk, Zpz_sc00146.1.g00410.1.sm.mkhc, Zpz_sc00146.1.g00420.1.am.mk, Zpz_sc00146.1.g00530.1.sm.mkhc, Zpz_sc00146.1.g00540.1.sm.mk, Zpz_sc00146.1.g00550.1.sm.mkhc, Zpz_sc00146.1.g00560.1.sm.mk, Zpz_sc00146.1.g00580.1.sm.mkhc, Zpz_sc00146.1.g00590.1.sm.mkhc, Zpz_sc00146.1.g00600.1.sm.mk, Zpz_sc00146.1.g00660.1.sm.mk, Zpz_sc00146.1.g00690.1.am.mk, Zpz_sc00147.1.g00040.1.sm.mk, Zpz_sc00148.1.g00050.1.sm.mkhc, Zpz_sc00148.1.g00060.1.sm.mk, Zpz_sc00148.1.g00080.1.sm.mk, Zpz_sc00148.1.g00090.1.sm.mk, Zpz_sc00148.1.g00100.1.sm.mkhc, Zpz_sc00148.1.g00110.1.sm.mk,
Zpz_sc00148.1.g00120.1.sm.mkhc, Zpz_sc00148.1.g00130.1.sm.mk, Zpz_sc00148.1.g00170.1.sm.mkhc, Zpz_sc00148.1.g00180.1.sm.mk, Zpz_sc00148.1.g00190.1.sm.mkhc, Zpz_sc00148.1.g00200.1.sm.mk, Zpz_sc00148.1.g00280.1.sm.mkhc, Zpz_sc00148.1.g00320.1.sm.mk, Zpz_sc00148.1.g00330.1.es.mkhc, Zpz_sc00148.1.g00340.1.am.mkhc, Zpz_sc00148.1.g00360.1.sm.mk, Zpz_sc00148.1.g00400.1.am.mkhc, Zpz_sc00148.1.g00410.1.am.mkhc, Zpz_sc00148.1.g00460.1.sm.mkhc, Zpz_sc00148.1.g00490.1.sm.mk, Zpz_sc00148.1.g00510.1.sm.mkhc, Zpz_sc00148.1.g00520.1.sm.mkhc, Zpz_sc00148.1.g00540.1.sm.mk, Zpz_sc00148.1.g00550.1.sm.mkhc, Zpz_sc00148.1.g00560.1.sm.mk, Zpz_sc00148.1.g00600.1.am.mk, Zpz_sc00148.1.g00630.1.sm.mkhc, Zpz_sc00148.1.g00640.1.am.mk, Zpz_sc00149.1.g00050.1.sm.mk, Zpz_sc00149.1.g00100.1.sm.mk,
Zpz_sc00149.1.g00240.1.sm.mkhc, Zpz_sc00149.1.g00270.1.sm.mk, Zpz_sc00149.1.g00280.1.sm.mkhc, Zpz_sc00149.1.g00340.1.am.mk, Zpz_sc00149.1.g00420.1.sm.mk, Zpz_sc00149.1.g00430.1.am.mk, Zpz_sc00149.1.g00440.1.sm.mk, Zpz_sc00149.1.g00490.1.sm.mkhc, Zpz_sc00149.1.g00520.1.sm.mkhc, Zpz_sc00149.1.g00550.1.am.mk, Zpz_sc00149.1.g00610.1.sm.mk, Zpz_sc00149.1.g00620.1.am.mk, Zpz_sc00150.1.g00070.1.am.mkhc, Zpz_sc00150.1.g00220.1.am.mk, Zpz_sc00150.1.g00230.1.am.mk, Zpz_sc00150.1.g00240.1.sm.mk, Zpz_sc00150.1.g00260.1.am.mk, Zpz_sc00150.1.g00300.1.sm.mkhc, Zpz_sc00150.1.g00400.1.sm.mk, Zpz_sc00150.1.g00450.1.sm.mkhc, Zpz_sc00151.1.g00020.1.am.mk, Zpz_sc00151.1.g00050.1.am.mk, Zpz_sc00151.1.g00100.1.am.mk, Zpz_sc00151.1.g00300.1.sm.mk, Zpz_sc00152.1.g00220.1.sm.mkhc,
Zpz_sc00153.1.g00070.1.sm.mkhc, Zpz_sc00153.1.g00080.1.sm.mkhc, Zpz_sc00153.1.g00150.1.am.mk, Zpz_sc00153.1.g00160.1.sm.mk, Zpz_sc00153.1.g00180.1.sm.mk, Zpz_sc00154.1.g00020.1.am.mk, Zpz_sc00154.1.g00090.1.am.mk, Zpz_sc00154.1.g00110.1.am.mk, Zpz_sc00154.1.g00130.1.sm.mk, Zpz_sc00155.1.g00030.1.am.mkhc, Zpz_sc00155.1.g00100.1.sm.mk, Zpz_sc00155.1.g00130.1.sm.mk, Zpz_sc00155.1.g00140.1.sm.mk, Zpz_sc00155.1.g00200.1.am.mkhc, Zpz_sc00155.1.g00280.1.sm.mkhc, Zpz_sc00155.1.g00330.1.am.mkhc, Zpz_sc00155.1.g00350.1.am.mk, Zpz_sc00155.1.g00360.1.am.mkhc, Zpz_sc00155.1.g00460.1.sm.mkhc, Zpz_sc00155.1.g00470.1.am.mk, Zpz_sc00155.1.g00500.1.am.mk, Zpz_sc00155.1.g00550.1.sm.mk, Zpz_sc00155.1.g00560.1.sm.mk, Zpz_sc00155.1.g00570.1.sm.mk, Zpz_sc00156.1.g00020.1.am.mkhc,
Zpz_sc00156.1.g00220.1.sm.mk, Zpz_sc00156.1.g00240.1.am.mk, Zpz_sc00157.1.g00020.1.sm.mkhc, Zpz_sc00157.1.g00040.1.am.mk, Zpz_sc00157.1.g00050.1.sm.mk, Zpz_sc00157.1.g00070.1.sm.mk, Zpz_sc00157.1.g00280.1.sm.mkhc, Zpz_sc00157.1.g00290.1.am.mk, Zpz_sc00157.1.g00500.1.sm.mk, Zpz_sc00157.1.g00510.1.am.mk, Zpz_sc00157.1.g00550.1.am.mk, Zpz_sc00157.1.g00560.1.sm.mkhc, Zpz_sc00157.1.g00590.1.am.mk, Zpz_sc00157.1.g00600.1.am.mk, Zpz_sc00157.1.g00610.1.sm.mk, Zpz_sc00157.1.g00630.1.am.mkhc, Zpz_sc00158.1.g00060.1.am.mk, Zpz_sc00158.1.g00090.1.am.mkhc, Zpz_sc00158.1.g00160.1.am.mk, Zpz_sc00158.1.g00220.1.sm.mkhc, Zpz_sc00158.1.g00250.1.sm.mk, Zpz_sc00158.1.g00280.1.sm.mkhc, Zpz_sc00158.1.g00350.1.sm.mk, Zpz_sc00158.1.g00360.1.am.mk, Zpz_sc00158.1.g00430.1.am.mkhc,
Zpz_sc00158.1.g00620.1.sm.mkhc, Zpz_sc00159.1.g00070.1.am.mk, Zpz_sc00159.1.g00090.1.sm.mkhc, Zpz_sc00159.1.g00110.1.sm.mk, Zpz_sc00159.1.g00120.1.am.mk, Zpz_sc00160.1.g00020.1.am.mkhc, Zpz_sc00160.1.g00080.1.am.mk, Zpz_sc00160.1.g00130.1.sm.mkhc, Zpz_sc00160.1.g00220.1.sm.mkhc, Zpz_sc00160.1.g00280.1.am.mk, Zpz_sc00160.1.g00290.1.am.mkhc, Zpz_sc00160.1.g00340.1.sm.mkhc, Zpz_sc00160.1.g00390.1.sm.mkhc, Zpz_sc00160.1.g00400.1.sm.mk, Zpz_sc00160.1.g00430.1.am.mk, Zpz_sc00160.1.g00440.1.am.mk, Zpz_sc00160.1.g00460.1.es.mkhc, Zpz_sc00161.1.g00040.1.sm.mkhc, Zpz_sc00161.1.g00060.1.am.mk, Zpz_sc00161.1.g00070.1.sm.mk, Zpz_sc00161.1.g00130.1.am.mk, Zpz_sc00161.1.g00180.1.sm.mkhc, Zpz_sc00161.1.g00210.1.am.mk, Zpz_sc00161.1.g00220.1.sm.mkhc, Zpz_sc00161.1.g00240.1.am.mkhc,
Zpz_sc00161.1.g00260.1.am.mk, Zpz_sc00161.1.g00270.1.sm.mkhc, Zpz_sc00161.1.g00290.1.sm.mk, Zpz_sc00161.1.g00300.1.sm.mkhc, Zpz_sc00161.1.g00430.1.sm.mkhc, Zpz_sc00161.1.g00480.1.sm.mk, Zpz_sc00161.1.g00540.1.am.mk, Zpz_sc00161.1.g00640.1.sm.mk, Zpz_sc00162.1.g00130.1.am.mk, Zpz_sc00162.1.g00250.1.am.mk, Zpz_sc00163.1.g00100.1.sm.mk, Zpz_sc00163.1.g00110.1.am.mk, Zpz_sc00163.1.g00140.1.am.mkhc, Zpz_sc00163.1.g00150.1.sm.mk, Zpz_sc00163.1.g00180.1.sm.mkhc, Zpz_sc00164.1.g00050.1.sm.mkhc, Zpz_sc00164.1.g00100.1.sm.mkhc, Zpz_sc00164.1.g00110.1.sm.mk, Zpz_sc00164.1.g00170.1.sm.mk, Zpz_sc00164.1.g00220.1.sm.mk, Zpz_sc00164.1.g00240.1.am.mkhc, Zpz_sc00164.1.g00250.1.sm.mk, Zpz_sc00164.1.g00260.1.sm.mkhc, Zpz_sc00164.1.g00330.1.sm.mk, Zpz_sc00164.1.g00410.1.sm.mk,
Zpz_sc00164.1.g00420.1.am.mkhc, Zpz_sc00165.1.g00030.1.sm.mkhc, Zpz_sc00165.1.g00040.1.sm.mkhc, Zpz_sc00165.1.g00130.1.sm.mk, Zpz_sc00165.1.g00140.1.am.mk, Zpz_sc00165.1.g00170.1.am.mk, Zpz_sc00165.1.g00190.1.sm.mkhc, Zpz_sc00165.1.g00370.1.sm.mk, Zpz_sc00165.1.g00380.1.sm.mkhc, Zpz_sc00165.1.g00440.1.am.mk, Zpz_sc00165.1.g00480.1.sm.mk, Zpz_sc00165.1.g00520.1.am.mk, Zpz_sc00165.1.g00530.1.sm.mk, Zpz_sc00165.1.g00620.1.am.mk, Zpz_sc00166.1.g00020.1.sm.mk, Zpz_sc00166.1.g00030.1.am.mk, Zpz_sc00166.1.g00100.1.sm.mkhc, Zpz_sc00166.1.g00120.1.am.mk, Zpz_sc00166.1.g00170.1.sm.mkhc, Zpz_sc00166.1.g00200.1.am.mk, Zpz_sc00166.1.g00210.1.am.mk, Zpz_sc00166.1.g00270.1.am.mk, Zpz_sc00166.1.g00290.1.am.mk, Zpz_sc00166.1.g00420.1.am.mk, Zpz_sc00166.1.g00430.1.sm.mk,
Zpz_sc00167.1.g00080.1.sm.mkhc, Zpz_sc00167.1.g00110.1.am.mkhc, Zpz_sc00167.1.g00120.1.sm.mkhc, Zpz_sc00167.1.g00130.1.am.mk, Zpz_sc00167.1.g00140.1.sm.mkhc, Zpz_sc00167.1.g00180.1.sm.mkhc, Zpz_sc00167.1.g00200.1.sm.mkhc, Zpz_sc00167.1.g00210.1.am.mk, Zpz_sc00167.1.g00220.1.am.mk, Zpz_sc00167.1.g00250.1.am.mk, Zpz_sc00167.1.g00260.1.am.mk, Zpz_sc00167.1.g00280.1.sm.mk, Zpz_sc00167.1.g00300.1.am.mk, Zpz_sc00167.1.g00340.1.sm.mkhc, Zpz_sc00168.1.g00030.1.sm.mkhc, Zpz_sc00168.1.g00040.1.am.mk, Zpz_sc00168.1.g00100.1.sm.mkhc, Zpz_sc00168.1.g00120.1.sm.mk, Zpz_sc00168.1.g00200.1.sm.mkhc, Zpz_sc00168.1.g00220.1.am.mk, Zpz_sc00168.1.g00280.1.sm.mk, Zpz_sc00168.1.g00300.1.sm.mkhc, Zpz_sc00168.1.g00360.1.sm.mk, Zpz_sc00168.1.g00420.1.sm.mkhc, Zpz_sc00168.1.g00430.1.sm.mk,
Zpz_sc00168.1.g00440.1.sm.mkhc, Zpz_sc00168.1.g00450.1.am.mk, Zpz_sc00168.1.g00460.1.es.mkhc, Zpz_sc00168.1.g00540.1.am.mk, Zpz_sc00168.1.g00580.1.am.mk, Zpz_sc00168.1.g00690.1.sm.mkhc, Zpz_sc00168.1.g00700.1.sm.mkhc, Zpz_sc00169.1.g00020.1.am.mkhc, Zpz_sc00169.1.g00040.1.am.mk, Zpz_sc00169.1.g00060.1.sm.mk, Zpz_sc00169.1.g00170.1.sm.mkhc, Zpz_sc00169.1.g00180.1.am.mkhc, Zpz_sc00169.1.g00460.1.sm.mk, Zpz_sc00169.1.g00510.1.sm.mkhc, Zpz_sc00169.1.g00610.1.sm.mkhc, Zpz_sc00170.1.g00020.1.sm.mk, Zpz_sc00171.1.g00020.1.am.mk, Zpz_sc00171.1.g00040.1.am.mkhc, Zpz_sc00171.1.g00130.1.sm.mk, Zpz_sc00171.1.g00140.1.sm.mkhc, Zpz_sc00171.1.g00150.1.sm.mkhc, Zpz_sc00171.1.g00170.1.sm.mk, Zpz_sc00171.1.g00180.1.am.mk, Zpz_sc00171.1.g00200.1.sm.mkhc, Zpz_sc00171.1.g00290.1.sm.mkhc,
Zpz_sc00171.1.g00300.1.am.mk, Zpz_sc00171.1.g00340.1.am.mkhc, Zpz_sc00171.1.g00360.1.sm.mkhc, Zpz_sc00171.1.g00580.1.sm.mkhc, Zpz_sc00172.1.g00030.1.sm.mkhc, Zpz_sc00172.1.g00040.1.am.mk, Zpz_sc00172.1.g00070.1.am.mkhc, Zpz_sc00172.1.g00140.1.am.mk, Zpz_sc00172.1.g00150.1.sm.mkhc, Zpz_sc00172.1.g00170.1.sm.mkhc, Zpz_sc00172.1.g00230.1.sm.mkhc, Zpz_sc00172.1.g00330.1.sm.mkhc, Zpz_sc00172.1.g00340.1.sm.mk, Zpz_sc00172.1.g00390.1.am.mk, Zpz_sc00172.1.g00600.1.sm.mkhc, Zpz_sc00173.1.g00080.1.am.mk, Zpz_sc00174.1.g00010.1.sm.mk, Zpz_sc00174.1.g00040.1.sm.mkhc, Zpz_sc00174.1.g00180.1.am.mk, Zpz_sc00174.1.g00230.1.sm.mkhc, Zpz_sc00174.1.g00330.1.sm.mkhc, Zpz_sc00174.1.g00440.1.sm.mkhc, Zpz_sc00174.1.g00450.1.sm.mkhc, Zpz_sc00174.1.g00480.1.sm.mkhc, Zpz_sc00174.1.g00500.1.am.mkhc,
Zpz_sc00174.1.g00550.1.sm.mk, Zpz_sc00174.1.g00590.1.am.mkhc, Zpz_sc00175.1.g00170.1.am.mk, Zpz_sc00175.1.g00180.1.sm.mk, Zpz_sc00175.1.g00190.1.sm.mkhc, Zpz_sc00175.1.g00240.1.am.mk, Zpz_sc00175.1.g00250.1.am.mk, Zpz_sc00175.1.g00340.1.sm.mk, Zpz_sc00175.1.g00350.1.am.mk, Zpz_sc00175.1.g00370.1.sm.mk, Zpz_sc00175.1.g00500.1.sm.mk, Zpz_sc00175.1.g00530.1.am.mk, Zpz_sc00175.1.g00540.1.am.mkhc, Zpz_sc00175.1.g00580.1.am.mk, Zpz_sc00175.1.g00590.1.am.mk, Zpz_sc00176.1.g00060.1.sm.mk, Zpz_sc00176.1.g00110.1.am.mk, Zpz_sc00177.1.g00040.1.sm.mk, Zpz_sc00177.1.g00190.1.am.mk, Zpz_sc00177.1.g00240.1.am.mk, Zpz_sc00178.1.g00060.1.am.mk, Zpz_sc00179.1.g00130.1.am.mk, Zpz_sc00179.1.g00140.1.sm.mkhc, Zpz_sc00179.1.g00150.1.sm.mk, Zpz_sc00180.1.g00080.1.sm.mkhc,
Zpz_sc00180.1.g00100.1.am.mk, Zpz_sc00180.1.g00120.1.sm.mk, Zpz_sc00180.1.g00160.1.sm.mkhc, Zpz_sc00180.1.g00190.1.sm.mkhc, Zpz_sc00180.1.g00250.1.sm.mkhc, Zpz_sc00180.1.g00470.1.sm.mk, Zpz_sc00180.1.g00510.1.sm.mkhc, Zpz_sc00180.1.g00520.1.sm.mk, Zpz_sc00181.1.g00030.1.sm.mkhc, Zpz_sc00181.1.g00140.1.am.mk, Zpz_sc00181.1.g00150.1.sm.mkhc, Zpz_sc00181.1.g00180.1.sm.mk, Zpz_sc00181.1.g00210.1.am.mk, Zpz_sc00181.1.g00260.1.sm.mk, Zpz_sc00181.1.g00270.1.sm.mkhc, Zpz_sc00181.1.g00290.1.am.mk, Zpz_sc00181.1.g00300.1.sm.mkhc, Zpz_sc00181.1.g00330.1.sm.mkhc, Zpz_sc00181.1.g00340.1.am.mk, Zpz_sc00181.1.g00350.1.sm.mk, Zpz_sc00181.1.g00440.1.am.mk, Zpz_sc00181.1.g00450.1.sm.mk, Zpz_sc00181.1.g00460.1.es.mkhc, Zpz_sc00181.1.g00480.1.sm.mkhc, Zpz_sc00181.1.g00590.1.sm.mk,
Zpz_sc00181.1.g00600.1.am.mk, Zpz_sc00181.1.g00610.1.sm.mk, Zpz_sc00182.1.g00010.1.am.mkhc, Zpz_sc00182.1.g00030.1.sm.mkhc, Zpz_sc00182.1.g00080.1.sm.mk, Zpz_sc00182.1.g00110.1.sm.mk, Zpz_sc00183.1.g00030.1.sm.mkhc, Zpz_sc00183.1.g00040.1.sm.mk, Zpz_sc00183.1.g00070.1.am.mk, Zpz_sc00183.1.g00090.1.sm.mk, Zpz_sc00183.1.g00100.1.sm.mkhc, Zpz_sc00183.1.g00180.1.sm.mkhc, Zpz_sc00183.1.g00220.1.sm.mkhc, Zpz_sc00184.1.g00040.1.sm.mk, Zpz_sc00184.1.g00050.1.sm.mk, Zpz_sc00185.1.g00010.1.am.mk, Zpz_sc00185.1.g00020.1.am.mk, Zpz_sc00185.1.g00060.1.am.mk, Zpz_sc00185.1.g00070.1.am.mkhc, Zpz_sc00185.1.g00090.1.sm.mkhc, Zpz_sc00186.1.g00060.1.am.mk, Zpz_sc00186.1.g00150.1.sm.mkhc, Zpz_sc00186.1.g00230.1.sm.mkhc, Zpz_sc00186.1.g00240.1.sm.mkhc, Zpz_sc00186.1.g00290.1.sm.mk,
Zpz_sc00187.1.g00350.1.sm.mk, Zpz_sc00187.1.g00370.1.es.mkhc, Zpz_sc00187.1.g00390.1.sm.mkhc, Zpz_sc00187.1.g00400.1.am.mk, Zpz_sc00187.1.g00470.1.am.mkhc, Zpz_sc00187.1.g00500.1.am.mk, Zpz_sc00187.1.g00510.1.am.mk, Zpz_sc00187.1.g00560.1.sm.mk, Zpz_sc00187.1.g00650.1.am.mk, Zpz_sc00187.1.g00690.1.sm.mk, Zpz_sc00188.1.g00020.1.sm.mk, Zpz_sc00188.1.g00140.1.am.mk, Zpz_sc00188.1.g00280.1.sm.mk, Zpz_sc00188.1.g00330.1.sm.mkhc, Zpz_sc00188.1.g00420.1.am.mk, Zpz_sc00188.1.g00430.1.am.mkhc, Zpz_sc00188.1.g00510.1.sm.mkhc, Zpz_sc00188.1.g00520.1.sm.mkhc, Zpz_sc00188.1.g00580.1.sm.mkhc, Zpz_sc00189.1.g00070.1.sm.mk, Zpz_sc00189.1.g00090.1.am.mk, Zpz_sc00189.1.g00120.1.am.mk, Zpz_sc00189.1.g00130.1.sm.mk, Zpz_sc00189.1.g00240.1.sm.mkhc, Zpz_sc00189.1.g00250.1.am.mk,
Zpz_sc00190.1.g00020.1.sm.mk, Zpz_sc00190.1.g00070.1.am.mk, Zpz_sc00190.1.g00130.1.sm.mkhc, Zpz_sc00190.1.g00170.1.am.mkhc, Zpz_sc00190.1.g00240.1.am.mk, Zpz_sc00190.1.g00280.1.sm.mkhc, Zpz_sc00191.1.g00050.1.am.mk, Zpz_sc00192.1.g00040.1.am.mk, Zpz_sc00192.1.g00050.1.sm.mk, Zpz_sc00192.1.g00110.1.sm.mkhc, Zpz_sc00192.1.g00150.1.sm.mk, Zpz_sc00192.1.g00160.1.am.mk, Zpz_sc00192.1.g00210.1.sm.mk, Zpz_sc00192.1.g00220.1.am.mk, Zpz_sc00192.1.g00230.1.sm.mk, Zpz_sc00192.1.g00260.1.sm.mkhc, Zpz_sc00192.1.g00280.1.sm.mk, Zpz_sc00192.1.g00340.1.am.mk, Zpz_sc00192.1.g00360.1.sm.mkhc, Zpz_sc00192.1.g00410.1.sm.mkhc, Zpz_sc00192.1.g00430.1.sm.mk, Zpz_sc00192.1.g00440.1.sm.mkhc, Zpz_sc00192.1.g00470.1.am.mk, Zpz_sc00193.1.g00080.1.am.mk, Zpz_sc00194.1.g00020.1.am.mk,
Zpz_sc00194.1.g00030.1.am.mk, Zpz_sc00194.1.g00070.1.sm.mk, Zpz_sc00194.1.g00100.1.sm.mkhc, Zpz_sc00194.1.g00110.1.am.mk, Zpz_sc00194.1.g00170.1.sm.mkhc, Zpz_sc00194.1.g00230.1.sm.mk, Zpz_sc00194.1.g00240.1.am.mk, Zpz_sc00194.1.g00400.1.sm.mk, Zpz_sc00194.1.g00490.1.am.mk, Zpz_sc00194.1.g00500.1.sm.mkhc, Zpz_sc00194.1.g00530.1.sm.mk, Zpz_sc00195.1.g00030.1.am.mkhc, Zpz_sc00195.1.g00110.1.am.mk, Zpz_sc00195.1.g00210.1.am.mk, Zpz_sc00195.1.g00220.1.sm.mkhc, Zpz_sc00195.1.g00240.1.sm.mkhc, Zpz_sc00195.1.g00250.1.es.mkhc, Zpz_sc00196.1.g00010.1.sm.mk, Zpz_sc00196.1.g00020.1.sm.mk, Zpz_sc00196.1.g00030.1.sm.mkhc, Zpz_sc00196.1.g00040.1.sm.mkhc, Zpz_sc00196.1.g00110.1.am.mk, Zpz_sc00196.1.g00180.1.am.mk, Zpz_sc00196.1.g00220.1.sm.mkhc, Zpz_sc00196.1.g00250.1.sm.mk,
Zpz_sc00196.1.g00260.1.sm.mkhc, Zpz_sc00196.1.g00280.1.sm.mk, Zpz_sc00196.1.g00330.1.am.mk, Zpz_sc00196.1.g00340.1.am.mk, Zpz_sc00196.1.g00360.1.sm.mk, Zpz_sc00196.1.g00400.1.am.mk, Zpz_sc00196.1.g00420.1.am.mk, Zpz_sc00196.1.g00430.1.sm.mk, Zpz_sc00196.1.g00460.1.am.mkhc, Zpz_sc00196.1.g00470.1.am.mk, Zpz_sc00196.1.g00500.1.sm.mkhc, Zpz_sc00196.1.g00540.1.sm.mkhc, Zpz_sc00196.1.g00550.1.am.mk, Zpz_sc00196.1.g00590.1.sm.mk, Zpz_sc00197.1.g00090.1.am.mk, Zpz_sc00197.1.g00130.1.sm.mkhc, Zpz_sc00197.1.g00160.1.sm.mkhc, Zpz_sc00197.1.g00270.1.sm.mk, Zpz_sc00197.1.g00300.1.sm.mkhc, Zpz_sc00197.1.g00330.1.sm.mkhc, Zpz_sc00197.1.g00370.1.sm.mk, Zpz_sc00197.1.g00390.1.am.mkhc, Zpz_sc00197.1.g00420.1.sm.mk, Zpz_sc00197.1.g00480.1.am.mkhc, Zpz_sc00199.1.g00020.1.am.mk,
Zpz_sc00200.1.g00030.1.sm.mkhc, Zpz_sc00200.1.g00040.1.sm.mk, Zpz_sc00200.1.g00090.1.sm.mk, Zpz_sc00200.1.g00180.1.sm.mk, Zpz_sc00200.1.g00190.1.sm.mk, Zpz_sc00200.1.g00200.1.sm.mk, Zpz_sc00200.1.g00260.1.sm.mkhc, Zpz_sc00200.1.g00280.1.sm.mkhc, Zpz_sc00200.1.g00310.1.sm.mk, Zpz_sc00200.1.g00360.1.am.mk, Zpz_sc00200.1.g00380.1.sm.mkhc, Zpz_sc00200.1.g00390.1.am.mkhc, Zpz_sc00200.1.g00450.1.sm.mk, Zpz_sc00200.1.g00460.1.sm.mkhc, Zpz_sc00200.1.g00550.1.am.mk, Zpz_sc00201.1.g00010.1.sm.mk, Zpz_sc00201.1.g00150.1.sm.mkhc, Zpz_sc00205.1.g00010.1.am.mk, Zpz_sc00205.1.g00070.1.sm.mkhc, Zpz_sc00205.1.g00090.1.am.mk, Zpz_sc00205.1.g00110.1.sm.mkhc, Zpz_sc00206.1.g00020.1.am.mk, Zpz_sc00206.1.g00070.1.sm.mkhc, Zpz_sc00206.1.g00100.1.sm.mkhc, Zpz_sc00206.1.g00110.1.sm.mk,
Zpz_sc00206.1.g00130.1.am.mk, Zpz_sc00206.1.g00160.1.am.mk, Zpz_sc00206.1.g00300.1.sm.mk, Zpz_sc00206.1.g00390.1.am.mk, Zpz_sc00206.1.g00420.1.sm.mkhc, Zpz_sc00206.1.g00430.1.sm.mk, Zpz_sc00206.1.g00440.1.sm.mk, Zpz_sc00206.1.g00450.1.am.mk, Zpz_sc00206.1.g00460.1.sm.mk, Zpz_sc00206.1.g00470.1.sm.mkhc, Zpz_sc00208.1.g00020.1.am.mk, Zpz_sc00208.1.g00040.1.am.mk, Zpz_sc00208.1.g00170.1.am.mk, Zpz_sc00208.1.g00280.1.sm.mkhc, Zpz_sc00208.1.g00370.1.am.mk, Zpz_sc00208.1.g00410.1.sm.mk, Zpz_sc00209.1.g00060.1.sm.mkhc, Zpz_sc00209.1.g00110.1.sm.mk, Zpz_sc00209.1.g00140.1.am.mkhc, Zpz_sc00209.1.g00190.1.am.mk, Zpz_sc00209.1.g00220.1.am.mkhc, Zpz_sc00209.1.g00230.1.am.mkhc, Zpz_sc00209.1.g00240.1.sm.mk, Zpz_sc00209.1.g00250.1.sm.mkhc, Zpz_sc00209.1.g00260.1.sm.mkhc,
Zpz_sc00209.1.g00280.1.sm.mkhc, Zpz_sc00209.1.g00360.1.am.mk, Zpz_sc00209.1.g00370.1.sm.mk, Zpz_sc00209.1.g00380.1.am.mk, Zpz_sc00209.1.g00390.1.am.mk, Zpz_sc00209.1.g00410.1.sm.mk, Zpz_sc00209.1.g00420.1.sm.mkhc, Zpz_sc00209.1.g00450.1.sm.mkhc, Zpz_sc00209.1.g00550.1.sm.mkhc, Zpz_sc00209.1.g00590.1.sm.mkhc, Zpz_sc00209.1.g00600.1.am.mk, Zpz_sc00210.1.g00190.1.sm.mkhc, Zpz_sc00210.1.g00230.1.sm.mkhc, Zpz_sc00210.1.g00330.1.am.mk, Zpz_sc00210.1.g00340.1.sm.mkhc, Zpz_sc00210.1.g00350.1.sm.mk, Zpz_sc00210.1.g00480.1.es.mkhc, Zpz_sc00210.1.g00490.1.sm.mkhc, Zpz_sc00210.1.g00510.1.sm.mk, Zpz_sc00211.1.g00090.1.am.mk, Zpz_sc00212.1.g00050.1.am.mk, Zpz_sc00213.1.g00020.1.am.mk, Zpz_sc00213.1.g00100.1.sm.mkhc, Zpz_sc00214.1.g00060.1.sm.mkhc, Zpz_sc00214.1.g00090.1.sm.mk,
Zpz_sc00214.1.g00150.1.sm.mkhc, Zpz_sc00215.1.g00130.1.sm.mk, Zpz_sc00216.1.g00070.1.am.mkhc, Zpz_sc00216.1.g00090.1.am.mk, Zpz_sc00216.1.g00150.1.am.mk, Zpz_sc00216.1.g00160.1.am.mk, Zpz_sc00216.1.g00170.1.am.mk, Zpz_sc00217.1.g00070.1.sm.mk, Zpz_sc00217.1.g00130.1.sm.mk, Zpz_sc00217.1.g00140.1.sm.mk, Zpz_sc00218.1.g00070.1.am.mk, Zpz_sc00218.1.g00190.1.sm.mk, Zpz_sc00218.1.g00230.1.am.mk, Zpz_sc00219.1.g00100.1.am.mk, Zpz_sc00219.1.g00110.1.am.mk, Zpz_sc00219.1.g00140.1.am.mkhc, Zpz_sc00219.1.g00160.1.sm.mk, Zpz_sc00219.1.g00240.1.am.mk, Zpz_sc00219.1.g00250.1.am.mk, Zpz_sc00219.1.g00260.1.sm.mkhc, Zpz_sc00219.1.g00280.1.am.mk, Zpz_sc00219.1.g00290.1.sm.mk, Zpz_sc00220.1.g00020.1.am.mk, Zpz_sc00220.1.g00030.1.sm.mkhc, Zpz_sc00220.1.g00050.1.sm.mkhc,
Zpz_sc00220.1.g00160.1.am.mk, Zpz_sc00220.1.g00180.1.am.mkhc, Zpz_sc00220.1.g00310.1.sm.mkhc, Zpz_sc00220.1.g00320.1.sm.mk, Zpz_sc00220.1.g00350.1.sm.mkhc, Zpz_sc00221.1.g00050.1.sm.mk, Zpz_sc00221.1.g00080.1.sm.mkhc, Zpz_sc00221.1.g00100.1.am.mkhc, Zpz_sc00221.1.g00270.1.sm.mkhc, Zpz_sc00222.1.g00060.1.sm.mk, Zpz_sc00222.1.g00090.1.am.mk, Zpz_sc00222.1.g00100.1.sm.mkhc, Zpz_sc00222.1.g00190.1.sm.mkhc, Zpz_sc00223.1.g00110.1.sm.mkhc, Zpz_sc00223.1.g00120.1.sm.mkhc, Zpz_sc00223.1.g00180.1.am.mk, Zpz_sc00223.1.g00190.1.am.mkhc, Zpz_sc00223.1.g00350.1.sm.mk, Zpz_sc00223.1.g00360.1.sm.mkhc, Zpz_sc00223.1.g00450.1.am.mk, Zpz_sc00223.1.g00460.1.sm.mk, Zpz_sc00223.1.g00490.1.sm.mk, Zpz_sc00224.1.g00070.1.am.mk, Zpz_sc00224.1.g00100.1.am.mk, Zpz_sc00224.1.g00200.1.sm.mkhc,
Zpz_sc00225.1.g00020.1.am.mk, Zpz_sc00225.1.g00140.1.sm.mk, Zpz_sc00225.1.g00160.1.sm.mk, Zpz_sc00225.1.g00170.1.sm.mk, Zpz_sc00225.1.g00180.1.sm.mk, Zpz_sc00226.1.g00010.1.am.mk, Zpz_sc00226.1.g00070.1.sm.mk, Zpz_sc00226.1.g00160.1.sm.mkhc, Zpz_sc00226.1.g00220.1.am.mk, Zpz_sc00226.1.g00260.1.am.mk, Zpz_sc00227.1.g00020.1.am.mk, Zpz_sc00227.1.g00150.1.sm.mkhc, Zpz_sc00227.1.g00270.1.am.mk, Zpz_sc00227.1.g00420.1.sm.mk, Zpz_sc00227.1.g00440.1.am.mk, Zpz_sc00227.1.g00450.1.am.mk, Zpz_sc00227.1.g00480.1.am.mkhc, Zpz_sc00227.1.g00490.1.am.mk, Zpz_sc00227.1.g00520.1.sm.mkhc, Zpz_sc00227.1.g00530.1.sm.mk, Zpz_sc00228.1.g00020.1.am.mkhc, Zpz_sc00228.1.g00040.1.sm.mkhc, Zpz_sc00228.1.g00150.1.sm.mk, Zpz_sc00228.1.g00170.1.am.mk, Zpz_sc00228.1.g00200.1.sm.mkhc,
Zpz_sc00228.1.g00220.1.sm.mkhc, Zpz_sc00228.1.g00290.1.am.mk, Zpz_sc00230.1.g00010.1.sm.mkhc, Zpz_sc00231.1.g00170.1.sm.mk, Zpz_sc00232.1.g00070.1.am.mkhc, Zpz_sc00232.1.g00100.1.am.mk, Zpz_sc00232.1.g00120.1.am.mk, Zpz_sc00232.1.g00140.1.sm.mk, Zpz_sc00232.1.g00210.1.sm.mkhc, Zpz_sc00232.1.g00260.1.am.mk, Zpz_sc00232.1.g00270.1.am.mk, Zpz_sc00232.1.g00360.1.sm.mkhc, Zpz_sc00232.1.g00410.1.am.mk, Zpz_sc00232.1.g00480.1.sm.mkhc, Zpz_sc00232.1.g00490.1.sm.mk, Zpz_sc00232.1.g00540.1.sm.mkhc, Zpz_sc00232.1.g00550.1.am.mk, Zpz_sc00233.1.g00110.1.am.mk, Zpz_sc00234.1.g00050.1.sm.mk, Zpz_sc00234.1.g00060.1.sm.mk, Zpz_sc00234.1.g00110.1.sm.mkhc, Zpz_sc00234.1.g00140.1.sm.mkhc, Zpz_sc00234.1.g00150.1.sm.mkhc, Zpz_sc00234.1.g00290.1.am.mk, Zpz_sc00234.1.g00300.1.am.mk,
Zpz_sc00234.1.g00320.1.sm.mkhc, Zpz_sc00234.1.g00380.1.am.mk, Zpz_sc00234.1.g00440.1.sm.mk, Zpz_sc00234.1.g00450.1.sm.mk, Zpz_sc00234.1.g00470.1.sm.mkhc, Zpz_sc00234.1.g00500.1.sm.mkhc, Zpz_sc00234.1.g00510.1.es.mkhc, Zpz_sc00234.1.g00520.1.sm.mkhc, Zpz_sc00234.1.g00530.1.sm.mk, Zpz_sc00234.1.g00540.1.sm.mkhc, Zpz_sc00234.1.g00580.1.am.mk, Zpz_sc00235.1.g00010.1.sm.mkhc, Zpz_sc00235.1.g00020.1.sm.mk, Zpz_sc00235.1.g00070.1.sm.mk, Zpz_sc00235.1.g00120.1.sm.mkhc, Zpz_sc00235.1.g00160.1.am.mk, Zpz_sc00235.1.g00320.1.sm.mk, Zpz_sc00235.1.g00350.1.sm.mk, Zpz_sc00235.1.g00390.1.am.mk, Zpz_sc00235.1.g00400.1.sm.mk, Zpz_sc00235.1.g00420.1.am.mk, Zpz_sc00235.1.g00430.1.sm.mk, Zpz_sc00235.1.g00510.1.sm.mkhc, Zpz_sc00236.1.g00020.1.am.mkhc, Zpz_sc00236.1.g00040.1.sm.mk,
Zpz_sc00236.1.g00140.1.sm.mk, Zpz_sc00236.1.g00200.1.sm.mkhc, Zpz_sc00236.1.g00480.1.sm.mkhc, Zpz_sc00236.1.g00530.1.am.mk, Zpz_sc00237.1.g00210.1.am.mk, Zpz_sc00237.1.g00330.1.sm.mkhc, Zpz_sc00237.1.g00400.1.am.mk, Zpz_sc00237.1.g00560.1.am.mk, Zpz_sc00237.1.g00570.1.am.mk, Zpz_sc00237.1.g00600.1.am.mk, Zpz_sc00237.1.g00610.1.am.mk, Zpz_sc00237.1.g00680.1.am.mk, Zpz_sc00237.1.g00710.1.sm.mkhc, Zpz_sc00238.1.g00080.1.sm.mk, Zpz_sc00238.1.g00240.1.am.mk, Zpz_sc00238.1.g00260.1.am.mk, Zpz_sc00238.1.g00290.1.sm.mkhc, Zpz_sc00238.1.g00360.1.am.mkhc, Zpz_sc00238.1.g00370.1.sm.mkhc, Zpz_sc00238.1.g00550.1.sm.mk, Zpz_sc00239.1.g00020.1.sm.mk, Zpz_sc00239.1.g00060.1.am.mk, Zpz_sc00239.1.g00110.1.am.mk, Zpz_sc00239.1.g00120.1.sm.mk, Zpz_sc00239.1.g00150.1.sm.mkhc,
Zpz_sc00239.1.g00190.1.sm.mkhc, Zpz_sc00239.1.g00200.1.sm.mkhc, Zpz_sc00239.1.g00230.1.sm.mkhc, Zpz_sc00239.1.g00240.1.am.mk, Zpz_sc00239.1.g00310.1.sm.mk, Zpz_sc00239.1.g00370.1.am.mk, Zpz_sc00239.1.g00420.1.am.mk, Zpz_sc00240.1.g00010.1.am.mk, Zpz_sc00240.1.g00020.1.am.mk, Zpz_sc00240.1.g00030.1.am.mk, Zpz_sc00240.1.g00100.1.sm.mkhc, Zpz_sc00240.1.g00260.1.am.mk, Zpz_sc00240.1.g00340.1.am.mk, Zpz_sc00240.1.g00420.1.am.mk, Zpz_sc00241.1.g00010.1.am.mk, Zpz_sc00241.1.g00080.1.am.mk, Zpz_sc00241.1.g00110.1.am.mk, Zpz_sc00241.1.g00130.1.am.mk, Zpz_sc00241.1.g00340.1.am.mk, Zpz_sc00241.1.g00380.1.am.mk, Zpz_sc00241.1.g00420.1.sm.mk, Zpz_sc00242.1.g00020.1.sm.mk, Zpz_sc00242.1.g00030.1.sm.mk, Zpz_sc00242.1.g00040.1.sm.mk, Zpz_sc00242.1.g00080.1.sm.mk,
Zpz_sc00242.1.g00140.1.am.mk, Zpz_sc00242.1.g00180.1.am.mk, Zpz_sc00242.1.g00200.1.sm.mkhc, Zpz_sc00242.1.g00210.1.sm.mk, Zpz_sc00242.1.g00240.1.am.mkhc, Zpz_sc00242.1.g00300.1.sm.mk, Zpz_sc00242.1.g00350.1.sm.mk, Zpz_sc00242.1.g00380.1.sm.mkhc, Zpz_sc00242.1.g00390.1.sm.mkhc, Zpz_sc00242.1.g00450.1.sm.mkhc, Zpz_sc00242.1.g00460.1.sm.mk, Zpz_sc00242.1.g00470.1.am.mk, Zpz_sc00243.1.g00040.1.sm.mk, Zpz_sc00243.1.g00100.1.am.mk, Zpz_sc00243.1.g00110.1.am.mk, Zpz_sc00243.1.g00170.1.am.mkhc, Zpz_sc00243.1.g00180.1.sm.mk, Zpz_sc00243.1.g00350.1.sm.mkhc, Zpz_sc00244.1.g00040.1.am.mk, Zpz_sc00244.1.g00200.1.am.mk, Zpz_sc00244.1.g00220.1.am.mk, Zpz_sc00244.1.g00240.1.sm.mkhc, Zpz_sc00244.1.g00250.1.sm.mk, Zpz_sc00244.1.g00260.1.am.mk, Zpz_sc00244.1.g00320.1.sm.mkhc,
Zpz_sc00244.1.g00360.1.sm.mkhc, Zpz_sc00244.1.g00400.1.sm.mk, Zpz_sc00244.1.g00410.1.am.mk, Zpz_sc00245.1.g00020.1.am.mk, Zpz_sc00245.1.g00040.1.sm.mkhc, Zpz_sc00245.1.g00050.1.sm.mk, Zpz_sc00245.1.g00100.1.sm.mk, Zpz_sc00245.1.g00110.1.sm.mkhc, Zpz_sc00245.1.g00140.1.sm.mkhc, Zpz_sc00245.1.g00190.1.sm.mkhc, Zpz_sc00245.1.g00210.1.am.mk, Zpz_sc00245.1.g00320.1.sm.mkhc, Zpz_sc00245.1.g00340.1.sm.mk, Zpz_sc00246.1.g00010.1.am.mk, Zpz_sc00246.1.g00190.1.am.mkhc, Zpz_sc00246.1.g00200.1.am.mk, Zpz_sc00246.1.g00310.1.am.mk, Zpz_sc00246.1.g00390.1.sm.mkhc, Zpz_sc00246.1.g00430.1.sm.mkhc, Zpz_sc00246.1.g00440.1.am.mkhc, Zpz_sc00246.1.g00530.1.am.mk, Zpz_sc00248.1.g00120.1.am.mk, Zpz_sc00248.1.g00130.1.am.mk, Zpz_sc00249.1.g00100.1.sm.mkhc, Zpz_sc00249.1.g00130.1.am.mkhc,
Zpz_sc00249.1.g00140.1.am.mk, Zpz_sc00250.1.g00170.1.sm.mk, Zpz_sc00250.1.g00190.1.am.mk, Zpz_sc00251.1.g00050.1.am.mk, Zpz_sc00251.1.g00110.1.am.mkhc, Zpz_sc00251.1.g00200.1.sm.mkhc, Zpz_sc00251.1.g00210.1.sm.mkhc, Zpz_sc00251.1.g00220.1.es.mkhc, Zpz_sc00251.1.g00230.1.am.mk, Zpz_sc00251.1.g00240.1.sm.mkhc, Zpz_sc00251.1.g00250.1.am.mkhc, Zpz_sc00251.1.g00270.1.sm.mk, Zpz_sc00251.1.g00310.1.am.mk, Zpz_sc00251.1.g00330.1.sm.mkhc, Zpz_sc00251.1.g00340.1.sm.mk, Zpz_sc00252.1.g00050.1.sm.mkhc, Zpz_sc00252.1.g00080.1.sm.mkhc, Zpz_sc00252.1.g00160.1.sm.mkhc, Zpz_sc00253.1.g00070.1.sm.mk, Zpz_sc00253.1.g00130.1.am.mk, Zpz_sc00253.1.g00220.1.am.mk, Zpz_sc00253.1.g00260.1.am.mk, Zpz_sc00253.1.g00270.1.sm.mkhc, Zpz_sc00253.1.g00290.1.sm.mkhc, Zpz_sc00253.1.g00300.1.am.mk,
Zpz_sc00253.1.g00320.1.sm.mkhc, Zpz_sc00253.1.g00370.1.am.mk, Zpz_sc00253.1.g00390.1.sm.mkhc, Zpz_sc00253.1.g00460.1.sm.mk, Zpz_sc00253.1.g00470.1.am.mk, Zpz_sc00254.1.g00040.1.sm.mk, Zpz_sc00254.1.g00050.1.sm.mk, Zpz_sc00254.1.g00120.1.sm.mkhc, Zpz_sc00254.1.g00170.1.sm.mkhc, Zpz_sc00254.1.g00260.1.sm.mkhc, Zpz_sc00254.1.g00300.1.am.mkhc, Zpz_sc00254.1.g00310.1.sm.mk, Zpz_sc00254.1.g00350.1.am.mk, Zpz_sc00255.1.g00070.1.sm.mk, Zpz_sc00255.1.g00110.1.sm.mkhc, Zpz_sc00255.1.g00130.1.am.mk, Zpz_sc00255.1.g00150.1.sm.mkhc, Zpz_sc00255.1.g00240.1.am.mk, Zpz_sc00257.1.g00030.1.sm.mk, Zpz_sc00257.1.g00060.1.sm.mk, Zpz_sc00257.1.g00150.1.sm.mkhc, Zpz_sc00257.1.g00190.1.sm.mkhc, Zpz_sc00257.1.g00210.1.am.mkhc, Zpz_sc00257.1.g00220.1.sm.mk, Zpz_sc00257.1.g00270.1.am.mk
